Organism: Pseudonocardia benzenivorans CB1190. Proteins placed by automatic annotation (unreviewed entries).

Other members. Genes: Psed_1198 (F4CVE5)

Pathway: methylamine degradation (one-carbon metabolism) in Pseudonocardia benzenivorans CB1190.
